MapMan bin: Multi-process regulation > G-protein-dependent signalling
Species: Oryza sativa ssp. indica
Database: MapMan bin assignment (PLAZA 5.0)
Identifier: 27.9
Parent bin: Multi-process regulation
Child terms with annotated genes: Multi-process regulation > G-protein-dependent signalling > G-protein coupled receptor (GPCR) (1); Multi-process regulation > G-protein-dependent signalling > heterotrimeric G-protein complex (9)

Multi-process regulation > G-protein-dependent signalling > G-protein coupled receptor (GPCR) (1):
- OsR498G0611792500.01

Multi-process regulation > G-protein-dependent signalling > heterotrimeric G-protein complex (9):
OsR498G0202927100.01, OsR498G0306761400.01, OsR498G0510532800.01, OsR498G0611496000.01, OsR498G0816236100.01, OsR498G0917547300.01, OsR498G1018054500.01, OsR498G1119585800.01, OsR498G1222022200.01
